Glycogen biosynthesis in Tsukamurella asaccharolytica

Class: Glycan biosynthesis. Proteins placed by automatic annotation (unreviewed entries).

Member: glucose-1-phosphate adenylyltransferase (EC 2.7.7.27). Genes: glgC (FK529_16750, A0A5C5R639)
  alpha-D-glucose 1-phosphate + ATP + H(+) = ADP-alpha-D-glucose + diphosphate [RHEA:12120]
Other members. Genes: glgB (FK529_14560, A0A5C5R5Q9)
